EMBL GEMs Actibacterium mucosum KCTC 23349: Transport, extracellular
Organism: Actibacterium mucosum KCTC 23349
20 reactions and 9 genes.
The model file names no subsystems; reactions are grouped by the subsystem or pathway that their identifiers have in BiGG, VMH, KEGG or MetaCyc, so a group may be only a fragment of its pathway.

- 4-Aminobutanoate [extracellular space] + H+ [extracellular space] ⇌ 4-Aminobutanoate [cytosol] + H+ [cytosol]. 4 aminobutyrate reversible transport in via proton symport, no gene assigned.
- Acetaldehyde [extracellular space] ⇌ Acetaldehyde [cytosol]. Acetaldehyde reversible transport, spontaneous (no gene).
- L-Arginine [extracellular space] ⇌ L-Arginine [cytosol]. ARGtiDF, encoded by WP_035259653.1.
- Benzoate [extracellular space] ⇌ Benzoate [cytosol]. Benzoate transport (diffusion), spontaneous (no gene).
- CO2 [extracellular space] ⇌ CO2 [cytosol]. CO2 transporter via diffusion, spontaneous (no gene).
- Ethanolamine [extracellular space] ⇌ Ethanolamine [cytosol]. Ethanolamine transport via diffusion  extracellular, no gene assigned.
- Glycerol [cytosol] ⇌ Glycerol [extracellular space]. Glycerol transport via channel, encoded by WP_035257610.1.
- H2O [extracellular space] ⇌ H2O [cytosol]. H2O transport via diffusion, encoded by WP_035257610.1 (can also be spontaneous).
- Hydrogen sulfide [extracellular space] ⇌ Hydrogen sulfide [cytosol]. H2St, spontaneous (no gene).
- H+ [extracellular space] + Potassium [extracellular space] → H+ [cytosol] + Potassium [cytosol]. Potassium reversible transport  via proton symport, encoded by WP_035262388.1.
- H+ [extracellular space] + Lactose [extracellular space] ⇌ H+ [cytosol] + Lactose [cytosol]. Lactose transport via proton symport, no gene assigned.
- L-Lysine [extracellular space] ⇌ L-Lysine [cytosol]. LYStiDF, encoded by WP_035259653.1.
- ATP [cytosol] + H2O [cytosol] + Maltotetraose [extracellular space] → ADP [cytosol] + H+ [cytosol] + Maltotetraose [cytosol] + Phosphate [cytosol]. Maltotetraose transport via ABC system (EC 3.6.3), encoded by WP_035255990.1 and WP_035259582.1 and WP_081805477.1.
- Ammonium [extracellular space] ⇌ Ammonium [cytosol]. Ammonia reversible transport, encoded by WP_035255105.1 (can also be spontaneous).
- Nitric oxide [extracellular space] ⇌ Nitric oxide [cytosol]. NO transport (diffusion), no gene assigned.
- O2 [extracellular space] ⇌ O2 [cytosol]. O2 transport  diffusion, spontaneous (no gene).
- Ornithine [extracellular space] ⇌ Ornithine [cytosol]. Ornithine transport via diffusion, encoded by WP_035259653.1.
- Pyridoxine [extracellular space] ⇌ Pyridoxine [cytosol]. Pyridoxine transport via diffusion, no gene assigned.
- 2 Sodium [extracellular space] + Sulfate [extracellular space] → 2 Sodium [cytosol] + Sulfate [cytosol]. SO4t4 2, encoded by WP_035256577.1.
- Spermidine [cytosol] + H+ [extracellular space] → H+ [cytosol] + Spermidine [extracellular space]. Spermidine transport out via proton antiport, encoded by WP_035259999.1.

Genes: WP_035259653.1, WP_035257610.1, WP_035262388.1, WP_035255990.1, WP_035259582.1, WP_081805477.1, WP_035255105.1, WP_035256577.1, WP_035259999.1